L-isoleucine biosynthesis in Rivibacter subsaxonicus

Class: Amino-acid biosynthesis. Proteins placed by automatic annotation (unreviewed entries).

Sub-pathway: 2-oxobutanoate from L-threonine
Step 1 of 1: threonine ammonia-lyase (EC 4.3.1.19). Genes: ilvA (EV670_0074, A0A4V2FUI7)
  L-threonine = 2-oxobutanoate + NH4(+) [RHEA:22108]

Sub-pathway: L-isoleucine from 2-oxobutanoate
Step 1 of 4: acetolactate synthase (EC 2.2.1.6). Genes: EV670_1117 (A0A4Q7W1D8), EV670_1116 (A0A4Q7W1Y2)
  2 pyruvate + H(+) = (2S)-2-acetolactate + CO2 [RHEA:25249]
Step 2 of 4: ketol-acid reductoisomerase (NADP(+)) (EC 1.1.1.86); ketol-acid reductoisomerase [NAD(P)(+)] (EC 1.1.1.383). Genes: ilvC (EV670_1118, A0A4Q7W2B7)
  (2R)-2,3-dihydroxy-3-methylbutanoate + NADP(+) = (2S)-2-acetolactate + NADPH + H(+) [RHEA:22068]
  (2R,3R)-2,3-dihydroxy-3-methylpentanoate + NADP(+) = (S)-2-ethyl-2-hydroxy-3-oxobutanoate + NADPH + H(+) [RHEA:13493]
Step 3 of 4: dihydroxy-acid dehydratase (EC 4.2.1.9). Genes: ilvD (EV670_3206, A0A4Q7VAN1)
  (2R)-2,3-dihydroxy-3-methylbutanoate = 3-methyl-2-oxobutanoate + H2O [RHEA:24809]
  (2R,3R)-2,3-dihydroxy-3-methylpentanoate = (S)-3-methyl-2-oxopentanoate + H2O [RHEA:27694]
Step 4 of 4: branched-chain-amino-acid transaminase (EC 2.6.1.42). Genes: ilvE (EV670_1866, A0A4Q7VWT7)
  L-isoleucine + 2-oxoglutarate = (S)-3-methyl-2-oxopentanoate + L-glutamate [RHEA:24801]
  L-valine + 2-oxoglutarate = 3-methyl-2-oxobutanoate + L-glutamate [RHEA:24813]
  L-leucine + 2-oxoglutarate = 4-methyl-2-oxopentanoate + L-glutamate [RHEA:18321]
